Organism: Achromobacter arsenitoxydans SY8. Proteins placed by automatic annotation (unreviewed entries).

Member: thymidylate synthase (EC 2.1.1.45). Genes: thyA (KYC_22581, H0FCK7)
  dUMP + (6R)-5,10-methylene-5,6,7,8-tetrahydrofolate = 7,8-dihydrofolate + dTMP [RHEA:12104]

Pathway: dTTP biosynthesis (pyrimidine metabolism) in Achromobacter arsenitoxydans SY8.
